Regulon: Scf00323.g15468 targets (part 2 of 2)
Species: Utricularia gibba
Database: PlantRegMap
Method: promoter scan with the factor's binding motif, no further support

Genes with the motif in their promoter, continued:
Scf00177.g11570 Scf01585.g25092 Scf00947.g22880 Scf00362.g16295 Scf00170.g11414 Scf00915.g22700 Scf00049.g5393 Scf00004.g827 Scf00133.g10040 Scf00543.g19266 Scf00069.g6757 Scf00042.g4825 Scf01449.g24837 Scf00018.g2522 ctg10527.g26636 ctg10860.g26684 Scf00625.g20191 Scf00422.g17399 Scf01435.g24812 Scf00101.g8477 Scf00639.g20336 Scf00119.g9398 Scf01402.g24723 Scf00217.g12893 Scf00581.g19729
Scf00072.g6881 Scf00161.g11087 Scf00012.g1900 Scf00011.g1797 Scf00122.g9520 Scf00020.g2802 Scf00031.g3863 Scf00004.g906 Scf00011.g1804 Scf00008.g1388 Scf01262.g24343 Scf00001.g135 Scf00206.g12541 Scf00561.g19463 Scf00069.g6731 Scf01077.g23609 Scf00014.g2107 Scf00744.g21359 Scf01210.g24175 Scf02760.g26000 ctg20447.g27393 Scf00041.g4771 Scf00196.g12185 Scf00012.g1832 Scf00382.g16676
Scf00862.g22321 Scf00964.g22999 Scf00054.g5792 Scf00795.g21826 Scf00619.g20134 Scf00101.g8488 Scf01067.g23561 Scf00004.g830 Scf00228.g13197 Scf00516.g18907 Scf01085.g23646 Scf00227.g13187 Scf01889.g25454 Scf00124.g9653 Scf00050.g5442 Scf00006.g1165 Scf00111.g9003 Scf00568.g19564 ctg38091.g28028 Scf00031.g3915 Scf00906.g22627 Scf00262.g14076 Scf00190.g11967 Scf01141.g23910 Scf00124.g9638
Scf00046.g5154 Scf01314.g24482 Scf00227.g13185 Scf00588.g19815 Scf00387.g16757 Scf00168.g11340 Scf00061.g6248 Scf00308.g15189 Scf00340.g15828 ctg57469.g28422 Scf00435.g17634 Scf00218.g12942 ctg34645.g27930 Scf00800.g21870 Scf00112.g9056 Scf00108.g8863 Scf01977.g25539 Scf00118.g9368 ctg13694.g26945 Scf00094.g8140 Scf00009.g1515 Scf00150.g10656 Scf00008.g1446 Scf00078.g7235 Scf00133.g10006
Scf00020.g2818 Scf01024.g23318 Scf00045.g5059 Scf00384.g16710 Scf00813.g21963 Scf00080.g7373 Scf00011.g1725 Scf00281.g14574 Scf01816.g25383 Scf00376.g16535 Scf00208.g12608 Scf00196.g12184 Scf00222.g13037 Scf00046.g5147 Scf02898.g26053 Scf00060.g6168 Scf00592.g19859 Scf00001.g284 Scf00262.g14079 Scf00110.g8931 Scf00285.g14656 Scf00015.g2201 Scf01667.g25207 Scf00104.g8655 Scf02648.g25958
Scf00141.g10323 Scf00564.g19510 Scf00004.g889 Scf00655.g20523 Scf00428.g17489 Scf00370.g16426 Scf00013.g2009 ctg37638.g28020 Scf00535.g19143 Scf00412.g17227 Scf00063.g6391 Scf00696.g20905 Scf00570.g19583 Scf00596.g19894 Scf00390.g16811 ctg18787.g27296 Scf00066.g6574 Scf00632.g20277 Scf00540.g19203 ctg57084.g28417 Scf00081.g7440 Scf00448.g17861 Scf00055.g5837 Scf00044.g4977 Scf00033.g4053
Scf00827.g22066 ctg43167.g28153 Scf00294.g14867 Scf00141.g10327 Scf00571.g19610 Scf00540.g19219 Scf00401.g17028 Scf00225.g13106 Scf00001.g279 Scf00118.g9333 Scf00061.g6231 Scf00090.g7904 Scf00764.g21540 Scf00100.g8464 Scf00775.g21640 Scf01025.g23328 Scf00001.g301 Scf00082.g7501 Scf00098.g8346 Scf00826.g22057 Scf00117.g9307 Scf00004.g780 Scf00056.g5895 Scf00274.g14386 Scf01925.g25491
Scf00020.g2754 Scf00140.g10298 Scf00046.g5121 Scf00244.g13633 Scf02098.g25639 Scf00151.g10691 Scf01994.g25554 ctg22706.g27487 Scf00198.g12280 Scf00321.g15427 Scf00051.g5538 Scf01458.g24851 Scf00014.g2088 ctg15695.g27087 Scf00313.g15256 Scf00475.g18281 Scf00262.g14071 Scf00278.g14484 Scf00148.g10582 Scf00577.g19695 Scf00112.g9086 Scf00008.g1380 Scf00860.g22309 ctg14808.g27028 Scf01154.g23973
Scf00089.g7882 Scf00375.g16522 Scf00367.g16360 Scf02384.g25822 Scf00021.g2930 Scf00385.g16724 Scf00015.g2237 Scf00293.g14817 Scf00453.g17929 Scf00093.g8085 Scf00623.g20176 Scf01409.g24741 Scf00026.g3367 Scf00006.g1103 Scf00040.g4641 Scf02292.g25765 Scf00177.g11596 Scf00207.g12595 Scf01034.g23382 Scf00006.g1184 Scf00698.g20923 Scf00122.g9552 Scf00134.g10094 Scf00663.g20601 Scf04640.g26517
Scf00013.g2024 Scf00432.g17581 Scf00007.g1263 ctg29989.g27772 Scf00691.g20858 Scf00092.g8008 Scf00694.g20877 Scf00187.g11913 Scf00303.g15059 Scf00115.g9195 Scf00108.g8859 Scf00543.g19251 Scf00440.g17718 Scf00032.g3984 Scf00545.g19298 Scf01060.g23513 Scf00068.g6665 Scf00468.g18180 Scf00030.g3817 Scf00022.g3066 Scf00648.g20437 Scf00362.g16297 Scf00416.g17286 Scf00263.g14100 Scf00350.g16030
Scf00049.g5358 Scf00113.g9134 Scf00394.g16884 Scf00057.g5967 ctg44375.g28176 Scf00911.g22668 Scf00052.g5606 Scf03336.g26195 Scf00387.g16753 Scf00238.g13522 Scf00011.g1814 ctg15689.g27085 Scf00198.g12270 Scf01508.g24963 Scf00046.g5188 Scf00387.g16748 Scf00325.g15506 Scf00315.g15322 Scf01707.g25263 Scf00008.g1452 Scf00795.g21829 Scf00015.g2161 Scf00395.g16919 Scf00068.g6671 Scf00282.g14600
ctg31661.g27821 Scf00053.g5658 Scf00014.g2090 Scf00053.g5659 Scf00435.g17636 ctg35212.g27946 Scf00449.g17877 Scf00489.g18534 Scf00184.g11791 Scf00083.g7554 Scf00173.g11489 Scf00048.g5328 Scf00055.g5834 Scf00142.g10356 Scf00049.g5423 Scf00609.g20054 Scf00196.g12189 Scf00428.g17486 Scf00003.g668 Scf02006.g25564 Scf00225.g13133 Scf00617.g20122 Scf00574.g19655 Scf00061.g6232 Scf00006.g1182
Scf00243.g13617 Scf00022.g3003 Scf00016.g2316 Scf00667.g20635 Scf00095.g8207 Scf00455.g17978 Scf00469.g18184 Scf00088.g7803 Scf00020.g2842 Scf00072.g6871 ctg56511.g28407 Scf00052.g5600 Scf01665.g25200 Scf00017.g2433 Scf00116.g9228 Scf01791.g25354 Scf00685.g20782 Scf03103.g26125 Scf00056.g5902 Scf00275.g14393 Scf00118.g9383 ctg39117.g28056 Scf00688.g20816 Scf00121.g9473 Scf00012.g1893
Scf00090.g7941 Scf00010.g1622 Scf00031.g3933 Scf00036.g4302 Scf00107.g8800 Scf00042.g4872 Scf03921.g26326 Scf00330.g15610 Scf00287.g14706 Scf00163.g11179 Scf00031.g3898 Scf01500.g24944 Scf01138.g23889 Scf01568.g25072 Scf00163.g11173 Scf00850.g22248 ctg17945.g27239 Scf00109.g8893 Scf00489.g18525 Scf00398.g16963 Scf00376.g16541 Scf01310.g24476 Scf00086.g7729 Scf02151.g25686 Scf04111.g26371
Scf00133.g10005 Scf00024.g3187 Scf00015.g2175 Scf00006.g1131 Scf00133.g10036 Scf01593.g25100 Scf00642.g20373 Scf00116.g9240 ctg11615.g26754 Scf00056.g5936 Scf01016.g23270 Scf00802.g21892 Scf00013.g2058 Scf00024.g3233 Scf00057.g5958 Scf00191.g12024 Scf00011.g1764 Scf00210.g12669 Scf00208.g12620 ctg18280.g27259 Scf00294.g14866 Scf00295.g14871 Scf00096.g8234 Scf01490.g24920 Scf00059.g6116
Scf00021.g2895 ctg53402.g28350 Scf00489.g18522 Scf00238.g13520 Scf00094.g8170 Scf00022.g3042 Scf01352.g24594 Scf00055.g5824 Scf00690.g20846 Scf00212.g12733 Scf00149.g10618 Scf02353.g25798 Scf00006.g1181 Scf00003.g729 Scf00573.g19638 Scf00011.g1726 ctg15478.g27077 Scf00533.g19109 Scf00138.g10200 Scf00214.g12788 Scf01855.g25423 Scf00021.g2964 Scf00816.g21992 Scf03202.g26155 Scf01700.g25247
Scf00466.g18130 Scf00118.g9345 Scf03170.g26142 Scf00016.g2282 Scf01041.g23419 Scf01061.g23523 Scf01458.g24852 Scf00028.g3597 Scf00014.g2123 Scf00669.g20665 Scf00025.g3292 Scf01185.g24079 Scf00218.g12924 Scf00088.g7812 Scf00318.g15360 Scf00031.g3844 Scf00082.g7521 Scf00549.g19332 Scf00408.g17160 Scf01154.g23971 Scf00064.g6434 Scf00159.g10974 Scf00520.g18962 Scf00506.g18761 Scf00003.g591
Scf00578.g19709 Scf00448.g17848 Scf00192.g12041 Scf01004.g23213 Scf00213.g12755 Scf04111.g26370 ctg29223.g27742 Scf02068.g25614 Scf00818.g22011 Scf00120.g9455 Scf00005.g1028 Scf00777.g21666 Scf00850.g22244 Scf00583.g19757 Scf00178.g11633 Scf00293.g14838 Scf00088.g7835 Scf00313.g15246 Scf01726.g25280 Scf00375.g16524 Scf00527.g19035 Scf00262.g14065 Scf00210.g12672 Scf00213.g12756 Scf00021.g2963
Scf00356.g16173 Scf01808.g25370 Scf00007.g1287 Scf00029.g3740 Scf01330.g24539 Scf00023.g3080 Scf00090.g7894 Scf00054.g5791 Scf01322.g24506 Scf00415.g17281 Scf00212.g12735 Scf00293.g14833 Scf00148.g10565 Scf00059.g6107 Scf00331.g15648 Scf00164.g11197 Scf00064.g6467 Scf00077.g7171 Scf00072.g6874 Scf00282.g14598 Scf00067.g6599 Scf00457.g18012 Scf00412.g17225 Scf00703.g20974 Scf00004.g899
Scf00042.g4850 Scf00481.g18358 Scf00018.g2641 Scf00162.g11144 Scf00051.g5531 Scf00044.g5000 Scf00001.g60 ctg59370.g28440 Scf00026.g3397 Scf00721.g21138 Scf00214.g12787 Scf00121.g9503 Scf00466.g18129 ctg59875.g28450 Scf00811.g21951 Scf00092.g8028 Scf01596.g25103 Scf01746.g25304 Scf00188.g11916 Scf00122.g9547 Scf00034.g4156 Scf00029.g3741 Scf00015.g2254 Scf01178.g24062 Scf00190.g11964
Scf01415.g24758 Scf00002.g529 Scf00094.g8158 Scf00108.g8861 Scf00213.g12779 Scf01013.g23256 Scf00487.g18475 Scf00169.g11371 Scf00541.g19228 Scf00052.g5635 Scf00075.g7067 Scf02605.g25934 Scf00038.g4533 Scf00033.g4063 Scf00214.g12816 Scf00633.g20284 Scf00028.g3539 Scf01486.g24914 Scf00007.g1305 Scf00082.g7462 Scf00266.g14185 Scf00017.g2404 Scf00013.g2013 Scf00142.g10348 Scf00151.g10671
Scf00163.g11157 Scf03780.g26292 Scf01275.g24378 Scf00010.g1705 Scf00651.g20478 Scf00364.g16324 Scf00536.g19160 Scf00075.g7072 Scf01458.g24855 Scf00755.g21456 Scf00011.g1785 Scf00053.g5671 Scf00905.g22624 Scf01300.g24439 Scf00022.g2984 Scf00169.g11358 Scf00570.g19582 Scf00030.g3806 Scf00121.g9511 Scf01389.g24679 Scf00717.g21099 Scf00169.g11370 Scf00053.g5675 Scf00159.g10981 Scf00431.g17552
Scf00354.g16119 Scf00147.g10520 Scf00164.g11216 Scf00074.g6973 Scf01185.g24078 Scf00416.g17288 Scf00392.g16843 Scf00007.g1245 Scf00010.g1677 Scf00655.g20511 Scf00101.g8478 Scf00239.g13523 Scf00045.g5077 Scf00013.g2034 Scf00387.g16760 Scf00149.g10596 Scf02630.g25948 Scf00629.g20236 Scf01458.g24854 Scf00194.g12137 Scf00032.g3994 Scf00158.g10966 Scf00916.g22706 Scf00086.g7685 Scf00286.g14676
ctg13755.g26950 Scf00913.g22677 Scf00081.g7427 Scf00340.g15809 Scf00214.g12804 Scf00381.g16644 Scf00060.g6174 Scf00012.g1924 Scf00335.g15722 Scf04366.g26440 Scf03892.g26317 Scf00556.g19416 Scf00159.g10976 Scf00212.g12728 ctg39653.g28074 Scf00240.g13544 Scf01503.g24950 Scf00592.g19868 Scf00343.g15880 Scf00033.g4101 Scf00213.g12751 Scf00274.g14370 Scf00095.g8214 Scf00360.g16255 Scf01507.g24960
Scf02260.g25742 Scf00021.g2918 Scf00100.g8432 Scf00571.g19614 Scf00011.g1743 ctg18533.g27272 Scf02658.g25963 Scf00031.g3913 ctg57056.g28416 Scf00063.g6366 Scf00099.g8401 Scf00076.g7121 Scf00767.g21574 Scf00218.g12956 Scf00142.g10354 Scf00016.g2331 Scf00414.g17253 Scf00906.g22633 ctg49321.g28278 Scf00031.g3881 Scf00327.g15560 Scf00004.g750 Scf00236.g13463 Scf00061.g6236 Scf00039.g4588
Scf00021.g2897 Scf00013.g2032 Scf00010.g1590 Scf00016.g2326 Scf00039.g4617 Scf00066.g6553 Scf02075.g25622 Scf00387.g16765 Scf00104.g8650 Scf00054.g5750 Scf00002.g517 Scf00184.g11792 Scf00168.g11346 Scf00025.g3250 Scf01349.g24590 Scf00207.g12559 Scf00303.g15063 Scf03858.g26310 Scf00151.g10685 Scf01778.g25341 Scf00048.g5321 Scf00723.g21160 Scf00540.g19200 Scf00030.g3760 Scf00208.g12619
Scf00253.g13869 Scf00043.g4939 Scf00101.g8541 Scf00780.g21684 Scf00007.g1253 Scf00794.g21812 Scf00970.g23034 Scf00009.g1533 Scf01127.g23836 Scf00214.g12792 Scf00010.g1615 Scf00002.g574 Scf00033.g4067 Scf00028.g3599 Scf00301.g15040 Scf01507.g24961 Scf04111.g26368 Scf00022.g3007 Scf00095.g8212 Scf00365.g16343 Scf01465.g24879 Scf00112.g9048 Scf00018.g2590 ctg12030.g26793 Scf02863.g26044
Scf00453.g17927 ctg18659.g27285 Scf00506.g18756 Scf00574.g19645 Scf00772.g21623 Scf00453.g17944 Scf00213.g12771 Scf00564.g19512 Scf00284.g14645 Scf00343.g15875 Scf00008.g1377 Scf00122.g9548 Scf00005.g958 Scf00202.g12390 Scf00017.g2406 Scf00133.g10009 Scf01304.g24452 Scf00230.g13286 ctg13755.g26951 Scf00074.g6994 Scf00019.g2712 Scf00306.g15128 Scf00851.g22252 Scf00082.g7509 Scf01665.g25203
Scf00010.g1691 Scf00021.g2936 Scf00030.g3818 Scf01515.g24980 Scf00331.g15644 Scf00371.g16454 Scf00006.g1136 Scf00217.g12894 Scf00098.g8347 Scf00772.g21618 Scf00121.g9482 Scf00190.g11971 Scf00439.g17702 Scf00345.g15922 Scf00437.g17663 Scf00141.g10317 Scf01815.g25382 Scf00401.g17035 Scf00583.g19750 Scf02357.g25803 Scf00013.g2025 Scf01274.g24373 Scf00651.g20477 Scf01010.g23236 Scf00047.g5230
Scf00556.g19412 Scf00082.g7497 Scf00363.g16302 Scf00567.g19545 Scf00015.g2188 Scf00313.g15248 Scf00196.g12207 Scf00017.g2417 Scf00077.g7181 Scf00295.g14890 Scf00168.g11318 Scf00293.g14839 Scf00011.g1799 Scf00777.g21663 Scf00621.g20159 Scf00047.g5211 Scf01733.g25290 Scf00489.g18531 Scf00690.g20837 Scf00162.g11134 Scf01820.g25389 Scf00540.g19217 Scf00212.g12722 Scf01630.g25155 Scf00065.g6521
Scf00532.g19096 Scf00021.g2896 Scf00061.g6266 Scf00168.g11325 Scf00789.g21778 Scf00472.g18227 Scf00075.g7054 Scf00505.g18750 Scf00090.g7910 Scf00129.g9844 Scf00003.g707 Scf00204.g12473 Scf01347.g24580 Scf00215.g12822 Scf00533.g19112 Scf00124.g9623 Scf00158.g10953 Scf00081.g7397 Scf00965.g23010 ctg16856.g27157 Scf00655.g20510 Scf00481.g18365 Scf00035.g4239 Scf00571.g19611 Scf00255.g13919
Scf00002.g503 Scf00489.g18529 Scf00017.g2514 Scf00482.g18377 Scf01478.g24901 Scf00006.g1118 Scf00010.g1641 Scf00040.g4662 Scf00655.g20518 ctg10711.g26666 Scf01719.g25271 Scf00031.g3927 ctg14747.g27023 Scf00053.g5648 Scf01019.g23291 Scf01212.g24187 Scf00003.g712 Scf00018.g2567 Scf01531.g25008 Scf00035.g4219 Scf00329.g15595 Scf00406.g17111 Scf00533.g19117 Scf00031.g3850 Scf00214.g12817
Scf00107.g8819 Scf00268.g14231 Scf00205.g12499 Scf00153.g10767 Scf00107.g8804 Scf00015.g2202 Scf01005.g23217 Scf00336.g15733 Scf01148.g23935 Scf04667.g26523 Scf01072.g23580 Scf00054.g5734 Scf00001.g287 Scf00420.g17379 ctg26371.g27641 Scf00037.g4440 Scf00147.g10517 Scf00637.g20322 Scf00430.g17535 Scf00244.g13630 Scf00004.g803 Scf00134.g10072 Scf00046.g5122 Scf02867.g26047 Scf00161.g11080
Scf00886.g22489 Scf00927.g22770 Scf00111.g8981 Scf00101.g8537 Scf02022.g25575 Scf00072.g6895 Scf00087.g7733 Scf00043.g4956 Scf00109.g8909 Scf00004.g833 Scf00036.g4303 Scf00158.g10965 Scf00119.g9400 Scf00127.g9768 Scf00913.g22678 ctg41068.g28110 Scf00116.g9261 Scf00100.g8451 Scf00218.g12918 Scf00017.g2505 Scf00004.g818 Scf00010.g1665 Scf01118.g23797 Scf00019.g2732 Scf00033.g4054
Scf00812.g21953 Scf00560.g19460 Scf00314.g15297 Scf00062.g6301 Scf00040.g4667 Scf00020.g2849 Scf00523.g18997 ctg23689.g27523 Scf00764.g21541 Scf02351.g25796 Scf00039.g4576 Scf00032.g4016 Scf00295.g14902 Scf00097.g8327 Scf00390.g16825 Scf00074.g6999 Scf00893.g22547 Scf00218.g12934 Scf00517.g18926 Scf00086.g7728 Scf01508.g24964 Scf00101.g8497 Scf00948.g22888 Scf00668.g20652 Scf00017.g2459
Scf00336.g15734 Scf00080.g7327 Scf00025.g3289 Scf00006.g1081 Scf00156.g10848 Scf00569.g19577 Scf00017.g2400 Scf00039.g4587 Scf01591.g25099 Scf00026.g3387 Scf01513.g24977 Scf01005.g23216 Scf00246.g13682 Scf04362.g26438 Scf00314.g15296 Scf00555.g19403 Scf00040.g4655 Scf00043.g4914 Scf00742.g21338 Scf00113.g9100 Scf00064.g6445 ctg15433.g27071 Scf01820.g25390 Scf00473.g18241 Scf00300.g15004
Scf00530.g19066 Scf00033.g4038 Scf00187.g11876 Scf00237.g13484 ctg13893.g26962 ctg10345.g26620 Scf00178.g11626 Scf00648.g20446 Scf00306.g15155 Scf00714.g21065 Scf00074.g6972 Scf00234.g13401 Scf00024.g3218 Scf00104.g8644 Scf00550.g19347 Scf01954.g25525 Scf00222.g13034 Scf00059.g6120 Scf00564.g19515 Scf00226.g13150 Scf00086.g7670 Scf00049.g5364 Scf00120.g9425 Scf00318.g15365 Scf00004.g878
Scf00006.g1154 Scf00005.g1033 Scf00093.g8105 Scf00058.g6048 Scf00730.g21232 Scf00417.g17329 Scf00398.g16970 Scf00225.g13128 Scf00107.g8807 Scf00161.g11109 Scf00646.g20416 Scf01491.g24926 Scf00027.g3445 ctg26414.g27643 Scf00005.g976 Scf00029.g3725 Scf00194.g12111 Scf00643.g20398 Scf03487.g26232 Scf00162.g11131 Scf00262.g14077 Scf00441.g17731 Scf00109.g8911 Scf00242.g13606 Scf00013.g2026
Scf00263.g14098 Scf00170.g11407 Scf02345.g25793 Scf00156.g10887 Scf00512.g18845 Scf00005.g974 Scf02389.g25828 Scf00037.g4400 ctg27386.g27673 Scf00146.g10491 Scf00181.g11712 Scf00008.g1364 Scf00907.g22639 Scf00276.g14434 Scf00025.g3332 Scf00113.g9130 Scf00406.g17121 Scf00143.g10372 Scf00495.g18606 Scf01173.g24041 Scf00575.g19657 Scf00614.g20102 Scf00212.g12734 Scf00004.g892 Scf00102.g8594
Scf00014.g2111 Scf00028.g3534 Scf00148.g10574 Scf00190.g12000 Scf00192.g12046 Scf00059.g6106 Scf00468.g18174 Scf00218.g12933 Scf00005.g1057 Scf00252.g13831 Scf00071.g6842 Scf00021.g2932 Scf00304.g15085 Scf00041.g4767 Scf00285.g14664 Scf00033.g4027 Scf00002.g484 ctg56632.g28410 Scf00052.g5587 Scf00960.g22981 Scf01624.g25147 Scf00482.g18376 Scf01027.g23347 Scf00207.g12579 Scf00021.g2912
Scf01596.g25106 Scf00158.g10968 Scf00490.g18551 Scf00030.g3834 Scf00468.g18175 Scf00404.g17085 Scf00465.g18114 Scf00583.g19754 Scf00011.g1781 Scf00030.g3765 Scf00008.g1348 Scf01388.g24675 Scf00480.g18332 Scf00039.g4555 Scf01409.g24740 Scf00030.g3778 Scf00762.g21521 Scf00088.g7801 Scf01174.g24047 Scf00064.g6458 Scf00632.g20269 Scf00111.g9007 Scf00008.g1427 Scf00007.g1262 Scf00500.g18683
ctg18691.g27287 Scf00096.g8280 Scf02247.g25737 Scf00579.g19714 Scf00625.g20192 Scf00696.g20902 Scf00191.g12021 Scf00035.g4253 Scf00162.g11130 Scf02396.g25831 Scf00101.g8545 ctg50238.g28290 Scf00238.g13506 Scf00030.g3773 Scf04534.g26489 Scf00207.g12561 Scf00129.g9858 Scf00012.g1926 Scf00003.g706 Scf00027.g3510 Scf00268.g14232 Scf00121.g9489 Scf00062.g6342 Scf00173.g11504 Scf03680.g26270
Scf00156.g10882 Scf00012.g1826 Scf01349.g24589 Scf01596.g25107 Scf00017.g2432 Scf00014.g2104 Scf00064.g6437 Scf00283.g14624 Scf01330.g24537 Scf00358.g16198 Scf00060.g6209 Scf00019.g2671 Scf00349.g16004 Scf00378.g16602 Scf00006.g1109 Scf01490.g24919 Scf00102.g8556 Scf01973.g25537 Scf00860.g22310 Scf00188.g11941 Scf01141.g23911 Scf00578.g19698 Scf00495.g18604 Scf00358.g16214 Scf00351.g16072
Scf00001.g362 Scf00472.g18232 Scf00009.g1496 Scf00198.g12267 Scf00101.g8538 Scf00267.g14188 Scf00753.g21433 Scf00175.g11541 Scf00642.g20372 Scf00199.g12315 Scf00164.g11224 Scf00178.g11618 Scf01148.g23934 Scf00177.g11574 Scf00468.g18177 Scf00018.g2526 Scf00251.g13810 Scf00629.g20245 Scf00295.g14895 Scf00416.g17289 Scf00008.g1408 Scf00048.g5305 Scf00140.g10270 Scf02076.g25623 Scf00020.g2839
Scf00280.g14529 Scf00010.g1658 Scf00911.g22667 Scf00408.g17152 Scf00314.g15280 Scf00034.g4134 Scf00001.g58 Scf00540.g19204 Scf01063.g23541 Scf00406.g17125 Scf00021.g2921 Scf00125.g9691 Scf00021.g2955 Scf01412.g24745 Scf00543.g19258 Scf00318.g15368 Scf00111.g8982 Scf01402.g24725 Scf00173.g11493 Scf00032.g4010 Scf00044.g4997 Scf00040.g4683 ctg39327.g28064 ctg15478.g27076 Scf00337.g15755
Scf00087.g7741 Scf00686.g20790 Scf02863.g26043 Scf00549.g19330 Scf01318.g24496 Scf00508.g18785 Scf00500.g18673 Scf00222.g13053 Scf00945.g22869 Scf00096.g8253 Scf00034.g4109 Scf00060.g6206 Scf01493.g24930 Scf03357.g26203 ctg48008.g28247 Scf00063.g6422 Scf00786.g21749 Scf00124.g9619 Scf01807.g25368 Scf00143.g10384 Scf00782.g21710 Scf00433.g17600 Scf00747.g21387 Scf02405.g25837 Scf00459.g18050
Scf00038.g4525 Scf00110.g8961 ctg37279.g28013 Scf00151.g10682 Scf00063.g6395 Scf01356.g24606 Scf00880.g22451 Scf00018.g2518 Scf00129.g9834 Scf03677.g26269 Scf00096.g8278 Scf00037.g4434 Scf00005.g1061 Scf00029.g3730 Scf00142.g10350 Scf00198.g12273 Scf00149.g10600 Scf00298.g14976 Scf00442.g17755 Scf00028.g3565 Scf00140.g10277 Scf00089.g7872 Scf00028.g3535 Scf00293.g14834 Scf00378.g16601
Scf00122.g9539 Scf00028.g3546 Scf00295.g14870 Scf00069.g6737 Scf00033.g4068 Scf00516.g18908 Scf00122.g9537 Scf00528.g19046 Scf00005.g996 Scf00012.g1897 Scf00327.g15552 Scf00038.g4478 Scf00239.g13536 Scf00101.g8475 Scf02636.g25949 Scf00054.g5770 Scf00066.g6564 Scf00541.g19236 Scf00019.g2678 Scf01047.g23444 Scf00097.g8322 Scf00684.g20779 ctg09981.g26588 Scf00016.g2311 Scf01729.g25283
Scf00690.g20843 Scf00002.g491 Scf00798.g21843 Scf00179.g11664 Scf00009.g1548 Scf00572.g19619 Scf00465.g18120 ctg27312.g27670 Scf00020.g2757 Scf00468.g18169 Scf00037.g4413 Scf02322.g25783 Scf00027.g3509 Scf01236.g24260 Scf00523.g18998 Scf00513.g18860 Scf00689.g20820 Scf00010.g1707 Scf00064.g6468 Scf01112.g23767 Scf00674.g20709 Scf00668.g20649 Scf00810.g21947 Scf00040.g4658 Scf00134.g10096
Scf00025.g3329 Scf00260.g14016 Scf00326.g15535 Scf00021.g2949 Scf00105.g8725 Scf00006.g1162 Scf00161.g11075 Scf00735.g21272 Scf00090.g7895 Scf00110.g8963 Scf00558.g19435 Scf00329.g15596 Scf00004.g763 Scf00629.g20242 Scf00069.g6724 ctg14808.g27029 Scf00029.g3739 Scf00051.g5542 Scf00351.g16063 Scf00004.g841 ctg17735.g27218 Scf00074.g6993 Scf00336.g15741 Scf00088.g7804 ctg23274.g27512
Scf01331.g24540 ctg53295.g28349 Scf01661.g25194 Scf00588.g19825 Scf00268.g14233 ctg10527.g26637 Scf00134.g10097 Scf00154.g10785 Scf00091.g7986 Scf00487.g18483 Scf04155.g26382 Scf00098.g8385 Scf00148.g10564 Scf00126.g9728 Scf03041.g26105 Scf00494.g18596 Scf00018.g2539 Scf00185.g11831 Scf00127.g9779 ctg37411.g28015 Scf00025.g3279 Scf00056.g5933 Scf00054.g5758 Scf00011.g1790 Scf01343.g24573
Scf00059.g6105 Scf00078.g7242 Scf00001.g280 Scf00169.g11392 ctg23731.g27526 Scf00042.g4823 Scf01406.g24736 Scf00393.g16864 Scf01647.g25176 Scf00107.g8830 Scf02215.g25716 Scf00400.g17020 Scf00468.g18176 Scf00360.g16251 Scf00055.g5851 Scf00449.g17874 Scf00363.g16309 Scf00415.g17270 Scf00015.g2179 Scf00095.g8208 Scf00232.g13348 Scf00002.g581 Scf00260.g14037 Scf00053.g5692 Scf00007.g1330
Scf00018.g2584 Scf00412.g17231 Scf00072.g6889 Scf00014.g2142 Scf00487.g18485 Scf00233.g13357 Scf00027.g3475 Scf00371.g16437 Scf00432.g17579 Scf00092.g8024 Scf00250.g13783 Scf01615.g25136 Scf02014.g25567 Scf00224.g13095 Scf00210.g12666 Scf00234.g13384 Scf00210.g12667 Scf00043.g4885 ctg11983.g26786 Scf00374.g16503 Scf00629.g20248 Scf00001.g181 Scf01868.g25436 Scf00008.g1468 Scf00123.g9603
Scf00681.g20762 Scf01518.g24986 ctg14428.g27010 Scf00037.g4381 Scf00099.g8399 Scf00858.g22295 Scf00018.g2613 Scf00140.g10258 Scf00001.g168 Scf00874.g22408 Scf00489.g18523 Scf00003.g716 Scf00985.g23120 Scf00585.g19776 Scf00083.g7569 Scf00393.g16876 Scf00397.g16947 Scf00080.g7324 Scf00488.g18514 Scf00057.g5954 Scf00010.g1621 Scf00062.g6323 Scf00001.g161 Scf00689.g20821 Scf00267.g14196
Scf00120.g9443 Scf00133.g10054 Scf00130.g9900 Scf00026.g3344 Scf00552.g19360 Scf00030.g3795 Scf00164.g11220 Scf00349.g16008 Scf00022.g3015 Scf00097.g8306 Scf00144.g10404 Scf00439.g17706 Scf00003.g614 ctg62665.g28488 Scf00126.g9737 Scf00044.g4974 Scf00105.g8741 Scf00056.g5878 Scf00036.g4331 Scf00566.g19530 Scf00444.g17800 Scf00380.g16623 Scf00190.g11973 Scf00846.g22212 Scf00452.g17914
Scf00366.g16358 Scf01210.g24180 Scf00139.g10240 Scf00026.g3420 ctg14285.g26992 Scf00031.g3883 Scf01310.g24477 Scf00062.g6351 Scf00031.g3929 Scf02250.g25740 Scf00168.g11344 Scf02863.g26042 Scf00039.g4616 Scf00187.g11897 ctg30550.g27788 Scf01445.g24834 Scf00036.g4367 Scf01936.g25501 Scf00647.g20423 Scf00015.g2258 Scf00078.g7223 Scf00867.g22361 Scf00008.g1391 Scf00168.g11324 Scf00053.g5705
Scf00289.g14750 Scf00001.g142 Scf00364.g16330 Scf00433.g17585 Scf00053.g5688 Scf00226.g13160 Scf00198.g12271 Scf00012.g1823 Scf00002.g541 Scf00146.g10483 Scf00480.g18344 Scf00126.g9743 Scf00053.g5715 Scf00030.g3769 Scf00360.g16254 Scf00456.g17999 Scf00034.g4160 Scf00008.g1439 Scf01671.g25213 Scf00285.g14662 Scf00493.g18582 Scf00097.g8308 Scf00202.g12417 Scf00620.g20145 Scf00008.g1393
Scf00118.g9362 Scf01438.g24815 Scf00699.g20934 Scf00314.g15286 Scf00657.g20541 Scf00425.g17437 Scf00262.g14066 Scf00001.g54 Scf00055.g5836 Scf00902.g22612 Scf00047.g5248 Scf00101.g8510 Scf00190.g12001 Scf00255.g13909 Scf00090.g7896 Scf00028.g3567 Scf00206.g12553 Scf00618.g20127 Scf00540.g19220 Scf00796.g21838 Scf01582.g25088 Scf00193.g12103
